Organism: Dictyostelium discoideum

Inferred computationally, by protein orthology, from the curated human pathway; names of forms and residue numbers follow that pathway's proteins.

Steps:

Step 1: NPC1L1 binds ezetimibe
Homologues of NPC1L1-1 [plasma membrane] + EZE [extracellular region] => NPC1L1:ezetimibe [plasma membrane]
Where:
  Homologues of NPC1L1-1 = any of NPC1L1-1 (DDB_G0276657), npcA
  EZE = ezetimibe [Guide to Pharmacology:6816]
  NPC1L1:ezetimibe = complex of Homologues of NPC1L1-1, EZE
References, PMID: 18187582, 15928087

Members (2): DDB_G0276657, npcA

These steps make up the pathway: Intestinal lipid absorption
Reactome R-DDI-8963678; GO: intestinal lipid absorption (GO:0098856)

Part of: Intestinal absorption

References, PMID: 15173162